Rab31
Organism: Rattus norvegicus (translated from human by orthology)
Identifier: Q6GQP4
Protein name: Ras-related protein Rab-31

Regulation collected from pathway and interaction resources:
A0A0G2JSI8 regulates transcription of Rab31 [HTRIdb; PMID 20610535]
Foxp3 regulates transcription of Rab31 [HTRIdb; PMID 20554955]
Binding partners, no direction known: Mpp3 [HPRD, SPIKE; PMID 16169070]